# Riboflavin metabolism - Erysipelothrix inopinata
KEGG pathway eio00740
Organism: Erysipelothrix inopinata (Prokaryotes > Bacteria > other Bacillota > Erysipelothrix)
Genes are placed on KEGG's reference pathway by orthology. The organism may not use every step.
Class: Metabolism > Metabolism of cofactors and vitamins

## Reactions
  Riboflavin => FMN. ATP + Riboflavin <=> ADP + FMN (R00549, EC 2.7.1.26). Catalysed by riboflavin kinase / FMN adenylyltransferase: H9L01_08195.
  FMN => FAD. ATP + FMN <=> Diphosphate + FAD (R00161, EC 2.7.7.2). Catalysed by riboflavin kinase / FMN adenylyltransferase: H9L01_08195.
  FMN => Reduced FMN. Reduced FMN + NADP+ <=> FMN + NADPH + H+ (R05706, EC 1.5.1.38). Catalysed by FMN reductase: H9L01_03690, H9L01_09180.
  Dimethylallyl diphosphate => Dimethylallyl phosphate. Dimethylallyl diphosphate + H2O <=> Dimethylallyl phosphate + Orthophosphate (R12896, EC 3.6.1.-). Catalysed by ADP-ribose diphosphatase: H9L01_02860.
